L-lysine biosynthesis via DAP pathway in Cytospora schulzeri

Class: Amino-acid biosynthesis. Proteins placed by automatic annotation (unreviewed entries).

Sub-pathway: (S)-tetrahydrodipicolinate from L-aspartate
Step 2 of 4: aspartate-semialdehyde dehydrogenase (EC 1.2.1.11). Genes: VMCG_01602 (A0A423X3K1)
  L-aspartate 4-semialdehyde + phosphate + NADP(+) = 4-phospho-L-aspartate + NADPH + H(+) [RHEA:24284]
